Adenosylcobalamin biosynthesis in Nocardiopsis aegyptia

Class: Cofactor biosynthesis. Proteins placed by automatic annotation (unreviewed entries).

Sub-pathway: cob(II)yrinate a,c-diamide from precorrin-2 (aerobic route)
Step 9 of 10: hydrogenobyrinic acid a,c-diamide synthase (glutamine-hydrolyzing) (EC 6.3.5.9). Genes: cobB (HNR10_002980, A0A7Z0EN31)
  hydrogenobyrinate + 2 L-glutamine + 2 ATP + 2 H2O = hydrogenobyrinate a,c-diamide + 2 L-glutamate + 2 ADP + 2 phosphate + 2 H(+) [RHEA:12544]

Sub-pathway: adenosylcobalamin from cob(II)yrinate a,c-diamide
Step 2 of 7: corrinoid adenosyltransferase (EC 2.5.1.17). Genes: HNR10_001823 (A0A7Z0EL98)
  2 cob(II)alamin + reduced [electron-transfer flavoprotein] + 2 ATP = 2 adenosylcob(III)alamin + 2 triphosphate + oxidized [electron-transfer flavoprotein] + 3 H(+) [RHEA:28671]
  2 cob(II)yrinate a,c diamide + reduced [electron-transfer flavoprotein] + 2 ATP = 2 adenosylcob(III)yrinate a,c-diamide + 2 triphosphate + oxidized [electron-transfer flavoprotein] + 3 H(+) [RHEA:11528]
Step 5 of 7: adenosylcobinamide-phosphate guanylyltransferase (EC 2.7.7.62); adenosylcobinamide kinase (EC 2.7.1.156). Genes: HNR10_005076 (A0A7Z0ETT3)
  adenosylcob(III)inamide phosphate + GTP + H(+) = adenosylcob(III)inamide-GDP + diphosphate [RHEA:22712]
  adenosylcob(III)inamide + ATP = adenosylcob(III)inamide phosphate + ADP + H(+) [RHEA:15769]
  adenosylcob(III)inamide + GTP = adenosylcob(III)inamide phosphate + GDP + H(+) [RHEA:15765]
Step 7 of 7: adenosylcobinamide-GDP ribazoletransferase (EC 2.7.8.26). Genes: cobS (HNR10_005075, A0A7Z0ES90)
  alpha-ribazole + adenosylcob(III)inamide-GDP = adenosylcob(III)alamin + GMP + H(+) [RHEA:16049]
  alpha-ribazole 5'-phosphate + adenosylcob(III)inamide-GDP = adenosylcob(III)alamin 5'-phosphate + GMP + H(+) [RHEA:23560]

Not placed at a step:
Other members. Genes: cbiN (HNR10_000469, A0A7Z0EIB3), cbiM (HNR10_000470, A0A7Z0EIN5), HNR10_002974 (A0A7Z0EMY9), HNR10_002977 (A0A7Z0EN34), HNR10_002975 (A0A7Z0ENE5), HNR10_002976 (A0A7Z0EPT1), cobD (HNR10_004671, A0A7Z0ET16), cobQ (HNR10_002982, A0A7Z0JAG5)
